# Novobiocin biosynthesis - Paraurantiacibacter namhicola
KEGG pathway anh00401
Organism: Paraurantiacibacter namhicola (Prokaryotes > Bacteria > Alphaproteobacteria > Paraurantiacibacter)
Derived from the reference map by orthology, which does not show that the pathway is active here.
Class: Metabolism > Biosynthesis of other secondary metabolites

[Reactions]
* L-Tyrosine <=> 3-(4-Hydroxyphenyl)pyruvate. L-Tyrosine + 2-Oxoglutarate <=> 3-(4-Hydroxyphenyl)pyruvate + L-Glutamate (R00734, EC 2.6.1.1, 2.6.1.57, 2.6.1.9). Catalysed by aspartate aminotransferase: aspC_1 (A6F65_00628); histidinol-phosphate aminotransferase: hisC2 (A6F65_00752); aromatic-amino-acid transaminase: aspC_2 (A6F65_00852).
* Prephenate => 3-(4-Hydroxyphenyl)pyruvate. Prephenate + NAD+ <=> 3-(4-Hydroxyphenyl)pyruvate + CO2 + NADH + H+ (R01728, EC 1.3.1.12). Catalysed by cyclohexadieny/prephenate dehydrogenase: A6F65_00751.
